Tetrahydrofolate biosynthesis in Aeoliella mucimassa

Class: Cofactor biosynthesis. Proteins placed by automatic annotation (unreviewed entries).

Sub-pathway: 5,6,7,8-tetrahydrofolate from 7,8-dihydrofolate
Step 1 of 1: dihydrofolate reductase (EC 1.5.1.3). Genes: dhfrIII (Pan181_06620, A0A518AIE3)
  (6S)-5,6,7,8-tetrahydrofolate + NADP(+) = 7,8-dihydrofolate + NADPH + H(+) [RHEA:15009]

Not placed at a step:
Other members. Genes: folK (Pan181_04400, A0A518AHR1), dfrA (Pan181_15640, A0A518AKW7)
